DTTP biosynthesis in Thermococcus litoralis DSM 5473

Class: Pyrimidine metabolism. Proteins placed by automatic annotation (unreviewed entries).

Member: thymidylate synthase (FAD) (EC 2.1.1.148). Genes: thyX (OCC_12019, H3ZP17)
  dUMP + (6R)-5,10-methylene-5,6,7,8-tetrahydrofolate + NADPH + H(+) = dTMP + (6S)-5,6,7,8-tetrahydrofolate + NADP(+) [RHEA:29043]
